Glycine cleavage in Anaerohalosphaera lusitana ST-NAGAB-D1

Genome GCF_002007645.1 (Planctomycetota); 5 of 5 orthologous groups present.

- GcvP1, Glycine cleavage system protein P (pyridoxal-binding), N-terminal domain (COG0403; EC 1.4.4.2): STSP2_RS16230 (WP_146663765.1, 443 aa)
  N(6)-[(R)-lipoyl]-L-lysyl-[glycine-cleavage complex H protein] + glycine + H(+) = N(6)-[(R)-S(8)-aminomethyldihydrolipoyl]-L-lysyl-[glycine-cleavage complex H protein] + CO2
- GcvP2, Glycine cleavage system protein P (pyridoxal-binding), C-terminal domain (COG1003; EC 1.4.4.2): STSP2_RS16225 (WP_146663764.1, 482 aa)
  N(6)-[(R)-lipoyl]-L-lysyl-[glycine-cleavage complex H protein] + glycine + H(+) = N(6)-[(R)-S(8)-aminomethyldihydrolipoyl]-L-lysyl-[glycine-cleavage complex H protein] + CO2
- GcvT, Glycine cleavage system protein T (aminomethyltransferase) (COG0404; EC 2.1.2.10): STSP2_RS16240 (WP_146663767.1, 425 aa), STSP2_RS17190 (WP_146663942.1, 370 aa)
  N(6)-[(R)-S(8)-aminomethyldihydrolipoyl]-L-lysyl-[protein] + (6S)-5,6,7,8-tetrahydrofolate = N(6)-[(R)-dihydrolipoyl]-L-lysyl-[protein] + (6R)-5,10-methylene-5,6,7,8-tetrahydrofolate + NH4(+)
- GcvH, Glycine cleavage system protein H (lipoate-binding) (COG0509): STSP2_RS16235 (WP_146663766.1, 127 aa)
- Lpd, Dihydrolipoyl dehydrogenase (COG1249; EC 1.8.1.4): STSP2_RS11700 (WP_146662869.1, 708 aa), STSP2_RS11765 (WP_146662892.1, 462 aa), STSP2_RS16130 (WP_146663745.1, 466 aa)
  N(6)-[(R)-dihydrolipoyl]-L-lysyl-[protein] + NAD(+) = N(6)-[(R)-lipoyl]-L-lysyl-[protein] + NADH + H(+)
